pAo_NRRL_35890 (panAsp-GEM): Polysaccharide metabolism (Starch, Cellulose, Chitin, and Xylan)
Organism: Aspergillus oryzae
49 reactions and 112 genes.

reaction | equation | compartment | EC | gene rule | PMID
r333: UDP-N-acetylglucosamine pyrophosphorylase | N-acetyl-D-glucosamine 1-phosphate + UTP ⇌ diphosphate + UDP-N-acetyl-D-glucosamine | cytoplasm | 2.7.7.23 | cluster_7119 | -
r334: UDP-glucose 4-epimerase | UDP-N-acetyl-D-glucosamine ⇌ UDP-N-acetyl-D-galactosamine | cytoplasm | 5.1.3.7 | cluster_11350 or cluster_9789 | -
r427: Chitin synthase | UDP-N-acetyl-D-glucosamine → chitin + UDP | cytoplasm | 2.4.1.16 | cluster_1019 or cluster_1371 or cluster_1915 or cluster_355 or cluster_459 or cluster_497 or cluster_948 | -
r395: Chitinase | 2 chitin + H2O → chitobiose | cytoplasm | 3.2.1.14 | cluster_10481 or cluster_2255 or cluster_2282 or cluster_2472 or cluster_2677 or cluster_2980 or cluster_3017 or cluster_9135 or cluster_9473 | -
r393: Beta-N-acetylglucosaminidase | chitobiose + H2O → 2 N-acetyl-D-glucosamine | cytoplasm | 3.2.1.52 | cluster_1291 | -
r419: N-acetylglucosamine kinase | ATP + N-acetyl-D-glucosamine → ADP + N-acetyl-D-glucosamine 6-phosphate | cytoplasm | 2.7.1.59 | cluster_4961 | -
r420: N-acetylglucosamine-6-phosphate deacetylase | H2O + N-acetyl-D-glucosamine 6-phosphate → acetate + D-glucosamine 6-phosphate | cytoplasm | 3.5.1.25 | cluster_9916 | -
r421: Glucosamine-6-phosphate deaminase | D-glucosamine 6-phosphate + H2O → beta-D-fructofuranose 6-phosphate + NH3 | cytoplasm | 3.5.99.6 | cluster_11415 | -
r407: Chitinase | chitin + H2O → N-acetyl-D-glucosamine | cytoplasm | 3.2.1.14 | cluster_10481 or cluster_2255 or cluster_2282 or cluster_2472 or cluster_2677 or cluster_2980 or cluster_3017 or cluster_9135 or cluster_9473 | -
r441: Chitin deacetylase | chitin + H2O → acetate + chitosan | cytoplasm | 3.5.1.41 | cluster_15147 or cluster_3356 | -
r443: Chitosanase | chitosan → D-glucosamine | cytoplasm | 3.2.1.132 | cluster_11073 | -
r422: Hexokinase | ATP + D-glucosamine → ADP + D-glucosamine 6-phosphate | cytoplasm | 2.7.1.1 | cluster_2990 or cluster_3368 or cluster_3971 or cluster_5714 or cluster_7071 | -
r336: 1,3-beta-glucan synthase | UDP-glucose → 1,3-beta-D-glucan + UDP | cytoplasm | 2.4.1.34 | cluster_158 or (cluster_93 and cluster_7531) | -
r446: Exo-beta-1,3-glucanase | 1,3-beta-D-glucan → alpha-D-glucose | cytoplasm | 3.2.1.58 | cluster_809 | -
r337: Endoglucanase | cellulose → 1,3-beta-D-glucan | extracellular | 3.2.1.4 | cluster_10656 or cluster_11046 or cluster_14827 or cluster_6669 or cluster_7843 | -
r447: Exo-beta-1,3-glucanase | 1,3-beta-D-glucan → alpha-D-glucose | extracellular | 3.2.1.58 | cluster_214 or cluster_2563 or cluster_2709 or cluster_3375 | -
r347: Cellulose 1,4-beta-cellobiosidase | 6 cellulose + 6 H2O → cellobiose + cellotriose + D-glucose | extracellular | 3.2.1.91 | cluster_463 or cluster_7389 or cluster_8424 | -
r342: Endoglucanase | cellobiose → 2 1,3-beta-D-glucan | extracellular | 3.2.1.4 | cluster_10656 or cluster_11046 or cluster_14827 or cluster_6669 or cluster_7843 | -
r353: Beta-glucosidase | cellobiose + H2O → 2 beta-D-glucose | extracellular | 3.2.1.21 | cluster_1145 or cluster_2612 or cluster_3061 or cluster_3986 or cluster_5342 | -
r367: Cellobiose dehydrogenase | cellobiose ⇌ cellobiono-1,5-lactone + 2 hydrogen | extracellular | 1.1.99.18 | cluster_10235 or cluster_3286 | -
r351: Beta-glucosidase | cellobiose + H2O → 2 beta-D-glucose | cytoplasm | 3.2.1.21 | cluster_2603 or cluster_269 or cluster_3320 or cluster_3664 or cluster_430 or cluster_443 or cluster_51 or cluster_793 or cluster_8594 | -
r369: Cellobiose dehydrogenase | cellobiose ⇌ cellobiono-1,5-lactone + 2 hydrogen | cytoplasm | 1.1.99.18 | cluster_10989 or cluster_2664 or cluster_7046 | -
r372: Glucoamylase | glycogen → alpha-D-glucose | extracellular | 3.2.1.3 | cluster_1983 or cluster_3889 or cluster_5444 | -
r374: Glucoamylase | starch → alpha-D-glucose | extracellular | 3.2.1.3 | cluster_1983 or cluster_3889 or cluster_5444 | -
r376: Glycogen synthase | UDP-glucose → glycogenin + UDP | cytoplasm | 2.4.1.11 | cluster_1960 | -
r377: 1,4-alpha-glucan branching enzyme | glycogenin → glycogen | cytoplasm | 2.4.1.18 | cluster_1211 | -
r378: Glycogen phosphorylase | glycogen + phosphate → alpha-D-glucose 1-phosphate + limited dextrin-[glycogen phosphorylase] | cytoplasm | 2.4.1.1 | cluster_2911 | -
r379: Amylo-1,6-glucosidase | limited dextrin-[glycogen phosphorylase] + H2O → limited dextrin-[debranched glycogen phosphorylase] + maltotetraose | cytoplasm | 3.2.1.33 | cluster_84 | -
r380: Glycogen phosphorylase | maltotetraose + phosphate → alpha-D-glucose 1-phosphate + maltotriose | cytoplasm | 2.4.1.1 | cluster_2911 | -
r381: Alpha-glucosidase | H2O + maltotriose → alpha-D-glucose + maltose | cytoplasm | 3.2.1.20 | cluster_254 or cluster_3028 or cluster_569 or cluster_6354 or cluster_808 | -
r387: Amylo-1,6-glucosidase | maltose + maltotriose → beta-D-glucose + maltotetraose | cytoplasm | 2.4.1.25 | cluster_84 | -
r464: Alpha-amylase | glycogen → alpha-D-glucose | cytoplasm | 3.2.1.1 | cluster_1345 or cluster_1983 | -
r388: Exo-polygalacturonase | H2O + pectate → D-galacturonate | extracellular | 3.2.1.67 | cluster_1612 | -
r389: D-Galacturonate reductase | D-galacturonate + NADPH ⇌ L-galactonate + NADP(+) | cytoplasm | 1.1.1.19 | - | -
r390: L-Galactonate dehydratase | L-galactonate → H2O + L-threo-3-deoxy-hexulosonate | cytoplasm | 4.2.1.- | - | -
r391: L-threo-3-deoxy-hexulosonate aldolase | L-threo-3-deoxy-hexulosonate ⇌ L-glyceraldehyde + pyruvate | cytoplasm | 4.1.2.- | - | -
r392: Glyceraldehyde reductase | L-glyceraldehyde + NADPH → glycerol + NADP(+) | cytoplasm | 1.1.1.21 | - | -
r404: Chitinase | 2 chitin + H2O → chitobiose | extracellular | 3.2.1.14 | cluster_1060 or cluster_1247 or cluster_9381 | -
r394: Beta-N-acetylglucosaminidase | chitobiose + H2O → 2 N-acetyl-D-glucosamine | extracellular | 3.2.1.52 | cluster_5977 | -
r416: Chitinase | chitin + H2O → N-acetyl-D-glucosamine | extracellular | 3.2.1.14 | cluster_1060 or cluster_1247 or cluster_9381 | -
r440: Chitin deacetylase | chitin + H2O → acetate + chitosan | extracellular | 3.5.1.41 | cluster_3356 | -
r445: Chitosanase | chitosan → D-glucosamine | extracellular | 3.2.1.132 | cluster_10982 | -
r458: Alpha-amylase | starch → alpha-D-glucose | cytoplasm | 3.2.1.1 | cluster_1345 or cluster_1983 | -
r466: Mannosyl-oligosaccharide 1,2-alpha-mannosidase | mannans + H2O → D-mannose | cytoplasm | 3.2.1.113 | cluster_1538 or cluster_1860 or cluster_3288 or cluster_5483 or cluster_725 or cluster_7888 or cluster_973 | -
r473: Beta-mannosidase | mannans + H2O → D-mannose | extracellular | 3.2.1.25 | cluster_3237 | -
r474: Endo-polygalacturonase | pectate → D-galacturonate | extracellular | 3.2.1.15 | cluster_3402 or cluster_6596 or cluster_8369 | -
r477: Alpha-L-arabinofuranosidase | alpha-L-arabinan → L-arabinose | extracellular | 3.2.1.55 | cluster_10312 or cluster_1870 or cluster_3452 or cluster_5448 or cluster_7612 or cluster_8116 or cluster_884 | -
r484: Beta-xylosidase | xylans → D-xylose | extracellular | 3.2.1.37 | cluster_12537 or cluster_13201 or cluster_2800 or cluster_3181 or cluster_3615 or cluster_3666 or cluster_7785 | -
r486: Beta-xylosidase | xylans → D-xylose | cytoplasm | 3.2.1.37 | cluster_12644 or cluster_635 | -